Murein Recycling in Geodermatophilus obscurus DSM 43160
Subsystem of EMBL GEMs Geodermatophilus obscurus DSM 43160, a genome-scale metabolic model of Geodermatophilus obscurus DSM 43160. It holds 12 reactions and 8 genes.
The model file names no subsystems; reactions are grouped by the subsystem or pathway that their identifiers have in BiGG, VMH, KEGG or MetaCyc, so a group may be only a fragment of its pathway.

- H2O + Two disacharide linked murein units, pentapeptide crosslinked tetrapeptide (A2pm->D-ala) (middle of chain) -> Two linked disacharide pentapeptide and tetrapeptide murein units (uncrosslinked, middle of chain) in the periplasm. Murein D,D-endopeptidase (murein5px4p) (periplasm), encoded by WP_012946833.1.
- H2O + Three disacharide linked murein units (tetrapeptide crosslinked tetrapeptide (A2pm->D-ala) & tetrapeptide corsslinked tetrapeptide (A2pm->D-ala)) (middle of chain) -> Three disacharide linked murein units (tetrapeptide crosslinked tetrapeptide (A2pm->D-ala), one uncrosslinked tetrapaptide) (middle of chain) in the periplasm. Murein D,D-endopeptidase (murein4px4px4p) (periplasm), encoded by WP_012946833.1.
- Three disacharide linked murein units (tetrapeptide crosslinked tetrapeptide (A2pm->D-ala), one uncrosslinked tetrapaptide) (middle of chain) -> N-Acetyl-D-glucosamine(anhydrous)N-Acetylmuramyl-tetrapeptide + Two disacharide linked murein units, tetrapeptide corsslinked tetrapeptide (A2pm->D-ala) (middle of chain) in the periplasm. Murein lytic transglycosylase (murein4px4p4p) (periplasm), encoded by WP_012947175.1.
- N-Acetyl-D-glucosamine(anhydrous)N-Acetylmuramyl-tetrapeptide + H2O -> L-alanine-D-glutamate-meso-2,6-diaminoheptanedioate-D-alanine + N-Acetyl-D-glucosamine(anhydrous)N-Acetylmuramic acid in the periplasm. N-Acetyl-D-glucosamine(anhydrous)N-Acetylmuramyl-tetrapeptide amidase (periplasm), encoded by WP_012947413.1.
- H2O + Two disacharide linked murein units, tetrapeptide corsslinked tetrapeptide (A2pm->D-ala) (middle of chain) -> Two linked disacharide tetrapeptide murein units (uncrosslinked, middle of chain) in the periplasm. Murein D,D-endopeptidase (murein4px4p) (periplasm), encoded by WP_012946833.1.
- Two linked disacharide tetrapeptide murein units (uncrosslinked, middle of chain) -> 2 N-Acetyl-D-glucosamine(anhydrous)N-Acetylmuramyl-tetrapeptide in the periplasm. Murein lytic transglycosylase (murein4p4p) (periplasm), encoded by WP_012947175.1.
- H2O + Two disacharide linked murein units, pentapeptide corsslinked tripeptide (A2pm->A2pm) (middle of chain) -> Two linked disacharide pentapeptide and tripeptide murein units (uncrosslinked, middle of chain) in the periplasm. Murein L,D-endopeptidase (murein5px3p) (periplasm), encoded by WP_012947257.1 or WP_012947465.1 or WP_012950224.1 or WP_012950225.1 or WP_049788083.1.
- Two linked disacharide tetrapeptide and tripeptide murein units (uncrosslinked, middle of chain) -> N-Acetyl-D-glucosamine(anhydrous)N-Acetylmuramyl-tripeptide + N-Acetyl-D-glucosamine(anhydrous)N-Acetylmuramyl-tetrapeptide in the periplasm. Murein lytic transglycosylase (murein4p3p) (periplasm), encoded by WP_012947175.1.
- N-Acetyl-D-glucosamine(anhydrous)N-Acetylmuramyl-tripeptide + H2O -> L-alanine-D-glutamate-meso-2,6-diaminoheptanedioate + N-Acetyl-D-glucosamine(anhydrous)N-Acetylmuramic acid in the periplasm. N-Acetyl-D-glucosamine(anhydrous)N-Acetylmuramyl-tripeptide amidase (periplasm), encoded by WP_012947413.1.
- ATP [cytosol] + H2O [cytosol] + L-alanine-D-glutamate-meso-2,6-diaminoheptanedioate [periplasm] -> L-alanine-D-glutamate-meso-2,6-diaminoheptanedioate [cytosol] + ADP [cytosol] + H+ [cytosol] + Phosphate [cytosol]. Tripeptide (LalaDgluMdap) transport via ABC system (periplasm), no gene assigned.
- L-alanine-D-glutamate-meso-2,6-diaminoheptanedioate + ATP + UDP-N-acetylmuramate -> ADP + H+ + Phosphate + UDP-N-acetylmuramoyl-L-alanyl-D-gamma-glutamyl-meso-2,6-diaminopimelate in the cytosol. UDP-N-acetylmuramate:L-alanyl-gamma-D-glutamyl-meso-diaminopimelate ligase, no gene assigned.
- Two linked disacharide tripeptide murein units (uncrosslinked, middle of chain) -> 2 N-Acetyl-D-glucosamine(anhydrous)N-Acetylmuramyl-tripeptide in the periplasm. Murein lytic transglycosylase (murein3p3p) (periplasm), encoded by WP_012947175.1.